Cellular respiration > oxidative phosphorylation > cytochrome c reductase complex > component QCR10
Zea mays, MapMan bin assignment (PLAZA 5.0)

Identifier: 2.4.3.9
Parent bin: Cellular respiration > oxidative phosphorylation > cytochrome c reductase complex

Genes assigned to this bin (2):
- Zm00001eb258080
- Zm00001eb130990
